5-phospho-alpha-D-ribose 1-diphosphate biosynthesis in Ursus maritimus

Class: Metabolic intermediate biosynthesis. Proteins placed by automatic annotation (unreviewed entries).

Sub-pathway: 5-phospho-alpha-D-ribose 1-diphosphate from D-ribose 5-phosphate (route I)
Step 1 of 1: ribose-phosphate diphosphokinase (EC 2.7.6.1). Genes: PRPS2 (A0A8M1G485)
  D-ribose 5-phosphate + ATP = 5-phospho-alpha-D-ribose 1-diphosphate + AMP + H(+) [RHEA:15609]

Not placed at a step:
Other members. Genes: PRPS1L1 (A0A384BPU2), PRPS1 (A0A8M1FYP9)
